Organism: Enterovibrio nigricans DSM 22720. Proteins placed by automatic annotation (unreviewed entries).

Sub-pathway: glutathione from L-cysteine and L-glutamate
Step 1 of 2: glutamate--cysteine ligase (EC 6.3.2.2). Genes: gshA (SAMN02745132_00445, A0A1T4TZD8)
  L-cysteine + L-glutamate + ATP = gamma-L-glutamyl-L-cysteine + ADP + phosphate + H(+) [RHEA:13285]
Step 2 of 2: glutathione synthase (EC 6.3.2.3). Genes: gshB (SAMN02745132_00362, A0A1T4TYM6)
  gamma-L-glutamyl-L-cysteine + glycine + ATP = glutathione + ADP + phosphate + H(+) [RHEA:13557]

Pathway: glutathione biosynthesis (sulfur metabolism) in Enterovibrio nigricans DSM 22720.
